Carbon fixation in photosynthetic organisms - Methylobacterium aquaticum
KEGG pathway maqu00710
Organism: Methylobacterium aquaticum (Prokaryotes > Bacteria > Alphaproteobacteria > Methylobacterium)
Genes are placed on KEGG's reference pathway by orthology. The organism may not use every step.
Class: Metabolism > Energy metabolism

CAM (Crassulacean acid metabolism), dark (module M00168, complete in this genome):
1. Phosphoenolpyruvate + CO2 => Oxaloacetate. Orthophosphate + Oxaloacetate <=> H2O + Phosphoenolpyruvate + CO2 (R00345, EC 4.1.1.31). Catalysed by phosphoenolpyruvate carboxylase: Maq22A_c00515, ppc (Maq22A_c19255).
2. Oxaloacetate => (S)-Malate. (S)-Malate + NAD+ <=> Oxaloacetate + NADH + H+ (R00342, EC 1.1.1.37). Catalysed by malate dehydrogenase: mdh (Maq22A_c11320).

CAM (Crassulacean acid metabolism), light (module M00169, complete in this genome):
1. (S)-Malate <=> Pyruvate + CO2. (S)-Malate + NADP+ <=> Pyruvate + CO2 + NADPH + H+ (R00216, EC 1.1.1.40). Catalysed by malate dehydrogenase (oxaloacetate-decarboxylating)(NADP+): sfcA (Maq22A_1p30585), sfcA (Maq22A_1p31340), sfcA (Maq22A_c10655).
2. Pyruvate => Phosphoenolpyruvate. ATP + Pyruvate + Orthophosphate <=> AMP + Phosphoenolpyruvate + Diphosphate (R00206, EC 2.7.9.1). Catalysed by pyruvate, orthophosphate dikinase: ppsA (Maq22A_c02945).

Reductive pentose phosphate cycle (Calvin cycle) (module M00165, partly present):
1. CO2 + D-Ribulose 1,5-bisphosphate => 3-Phospho-D-glycerate. Reaction R00024. No gene is listed for this step.
2. 3-Phospho-D-glycerate => 3-Phospho-D-glyceroyl phosphate. ATP + 3-Phospho-D-glycerate <=> ADP + 3-Phospho-D-glyceroyl phosphate (R01512, EC 2.7.2.3). Catalysed by phosphoglycerate kinase: pgk (Maq22A_1p30995).
3. 3-Phospho-D-glyceroyl phosphate => D-Glyceraldehyde 3-phosphate. D-Glyceraldehyde 3-phosphate + Orthophosphate + NAD+ <=> 3-Phospho-D-glyceroyl phosphate + NADH + H+ (R01061, EC 1.2.1.12). Catalysed by glyceraldehyde 3-phosphate dehydrogenase (phosphorylating): gapA (Maq22A_1p30985).
4. D-Glyceraldehyde 3-phosphate <=> Glycerone phosphate (R01015, EC 5.3.1.1). Catalysed by triosephosphate isomerase (TIM): tpiA (Maq22A_c02335).
5. D-Glyceraldehyde 3-phosphate + Glycerone phosphate => D-Fructose 1,6-bisphosphate. D-Fructose 1,6-bisphosphate <=> Glycerone phosphate + D-Glyceraldehyde 3-phosphate (R01068, EC 4.1.2.13). Catalysed by fructose-bisphosphate aldolase, class II: fba (Maq22A_1p31000).
6. D-Fructose 1,6-bisphosphate => D-Fructose 6-phosphate. D-Fructose 1,6-bisphosphate + H2O <=> D-Fructose 6-phosphate + Orthophosphate (R00762, EC 3.1.3.11). Catalysed by fructose-1,6-bisphosphatase I: fbp (Maq22A_1p31960); fructose-1,6-bisphosphatase II / sedoheptulose-1,7-bisphosphatase: glpX (Maq22A_c14730).
7. D-Fructose 6-phosphate + D-Glyceraldehyde 3-phosphate <=> D-Erythrose 4-phosphate + D-Xylulose 5-phosphate (R01067, EC 2.2.1.1). Catalysed by transketolase: tktA (Maq22A_1p33120), Maq22A_1p33925, Maq22A_1p33930, tktA (Maq22A_c03200), Maq22A_c16690, Maq22A_c16695.
8. D-Erythrose 4-phosphate + Glycerone phosphate => Sedoheptulose 1,7-bisphosphate. Sedoheptulose 1,7-bisphosphate <=> Glycerone phosphate + D-Erythrose 4-phosphate (R01829, EC 4.1.2.13). Catalysed by fructose-bisphosphate aldolase, class II: fba.
9. From the product of step 7: D-Erythrose 4-phosphate + D-Fructose 6-phosphate => Sedoheptulose 7-phosphate + D-Glyceraldehyde 3-phosphate. Sedoheptulose 7-phosphate + D-Glyceraldehyde 3-phosphate <=> D-Erythrose 4-phosphate + D-Fructose 6-phosphate (R08575, EC 2.2.1.2). Catalysed by transaldolase / glucose-6-phosphate isomerase: mipB (Maq22A_c10110).
10. From the product of step 8: Sedoheptulose 1,7-bisphosphate => Sedoheptulose 7-phosphate. Sedoheptulose 1,7-bisphosphate + H2O <=> Sedoheptulose 7-phosphate + Orthophosphate (R01845, EC 3.1.3.11, 3.1.3.37). Catalysed by fructose-1,6-bisphosphatase II / sedoheptulose-1,7-bisphosphatase: glpX.
11. Sedoheptulose 7-phosphate + D-Glyceraldehyde 3-phosphate <=> D-Ribose 5-phosphate + D-Xylulose 5-phosphate (R01641, EC 2.2.1.1). Catalysed by transketolase: tktA, Maq22A_1p33925, Maq22A_1p33930, Maq22A_c16690, Maq22A_c16695.
12. D-Ribose 5-phosphate <=> D-Ribulose 5-phosphate (R01056, EC 5.3.1.6). Catalysed by ribose 5-phosphate isomerase A: rpiA (Maq22A_c03845).
13. From the product of step 11: D-Xylulose 5-phosphate => D-Ribulose 5-phosphate. D-Ribulose 5-phosphate <=> D-Xylulose 5-phosphate (R01529, EC 5.1.3.1). Catalysed by ribulose-phosphate 3-epimerase: rpe (Maq22A_c09670).
14. D-Ribulose 5-phosphate => D-Ribulose 1,5-bisphosphate. ATP + D-Ribulose 5-phosphate <=> ADP + D-Ribulose 1,5-bisphosphate (R01523, EC 2.7.1.19). Catalysed by phosphoribulokinase: prkB (Maq22A_1p31955).

Further reactions:
  Oxaloacetate => Phosphoenolpyruvate. ATP + Oxaloacetate <=> ADP + Phosphoenolpyruvate + CO2 (R00341, EC 4.1.1.49). Catalysed by phosphoenolpyruvate carboxykinase (ATP): pckA (Maq22A_c03115).

Modules complete in this genome:
  CAM (Crassulacean acid metabolism), dark (M00168)
  CAM (Crassulacean acid metabolism), light (M00169)
